A KEGG organism pathway
Organism: Flavobacterium collinsii (Prokaryotes > Bacteria > Bacteroidota > Flavobacterium)
Derived from the reference map by orthology, which does not show that the pathway is active here.

## Reaction sequence 1
1) Pyruvate => (S)-2-Acetolactate. (S)-2-Acetolactate + CO2 <=> 2 Pyruvate (R00226, EC 2.2.1.6). Catalysed by acetolactate synthase I/II/III large subunit: ilvI (TRV642_3264); acetolactate synthase I/III small subunit: TRV642_3263.
2) (S)-2-Acetolactate <=> 3-Hydroxy-3-methyl-2-oxobutanoic acid (R05071, EC 1.1.1.86). Catalysed by ketol-acid reductoisomerase: ilvC (TRV642_3262).
3) 3-Hydroxy-3-methyl-2-oxobutanoic acid <=> (R)-2,3-Dihydroxy-3-methylbutanoate. (R)-2,3-Dihydroxy-3-methylbutanoate + NADP+ <=> 3-Hydroxy-3-methyl-2-oxobutanoic acid + NADPH + H+ (R04440, EC 1.1.1.86). Catalysed by ketol-acid reductoisomerase: ilvC.
* Alternative to steps 2-3: (S)-2-Acetolactate => (R)-2,3-Dihydroxy-3-methylbutanoate. (R)-2,3-Dihydroxy-3-methylbutanoate + NADP+ <=> (S)-2-Acetolactate + NADPH + H+ (R04439, EC 1.1.1.86). Catalysed by ketol-acid reductoisomerase: ilvC.
4) (R)-2,3-Dihydroxy-3-methylbutanoate => 3-Methyl-2-oxobutanoic acid. (R)-2,3-Dihydroxy-3-methylbutanoate <=> 3-Methyl-2-oxobutanoic acid + H2O (R04441, EC 4.2.1.9). Catalysed by dihydroxy-acid dehydratase: ilvD (TRV642_3265).
5) 3-Methyl-2-oxobutanoic acid => L-Valine. L-Valine + 2-Oxoglutarate <=> 3-Methyl-2-oxobutanoic acid + L-Glutamate (R01214, EC 2.6.1.42). Catalysed by branched-chain amino acid aminotransferase: TRV642_0159, ilvK (TRV642_4457).
6) New starting compound: 2-Oxobutanoate => (S)-2-Aceto-2-hydroxybutanoate. Pyruvate + 2-Oxobutanoate <=> (S)-2-Aceto-2-hydroxybutanoate + CO2 (R08648, EC 2.2.1.6). Catalysed by acetolactate synthase I/II/III large subunit: ilvI; acetolactate synthase I/III small subunit: TRV642_3263.
7) (S)-2-Aceto-2-hydroxybutanoate <=> (R)-3-Hydroxy-3-methyl-2-oxopentanoate (R05069, EC 1.1.1.86). Catalysed by ketol-acid reductoisomerase: ilvC.
8) (R)-3-Hydroxy-3-methyl-2-oxopentanoate <=> (R)-2,3-Dihydroxy-3-methylpentanoate. (R)-2,3-Dihydroxy-3-methylpentanoate + NADP+ <=> (R)-3-Hydroxy-3-methyl-2-oxopentanoate + NADPH + H+ (R05068, EC 1.1.1.86). Catalysed by ketol-acid reductoisomerase: ilvC.
9) (R)-2,3-Dihydroxy-3-methylpentanoate => (S)-3-Methyl-2-oxopentanoic acid. (R)-2,3-Dihydroxy-3-methylpentanoate <=> (S)-3-Methyl-2-oxopentanoic acid + H2O (R05070, EC 4.2.1.9). Catalysed by dihydroxy-acid dehydratase: ilvD.
10) (S)-3-Methyl-2-oxopentanoic acid => L-Isoleucine. L-Isoleucine + 2-Oxoglutarate <=> (S)-3-Methyl-2-oxopentanoic acid + L-Glutamate (R02199, EC 2.6.1.42). Catalysed by branched-chain amino acid aminotransferase: TRV642_0159, ilvK.

## Reaction sequence 2
1) Pyruvate => (R)-2-Methylmalate. Acetyl-CoA + Pyruvate + H2O <=> (R)-2-Methylmalate + CoA (R07399, EC 2.3.3.21). Catalysed by (R)-citramalate synthase: cimA (TRV642_1291).
2) (R)-2-Methylmalate => 2-Methylmaleate. (R)-2-Methylmalate <=> 2-Methylmaleate + H2O (R03896, EC 4.2.1.35). Catalysed by 3-isopropylmalate/(R)-2-methylmalate dehydratase large subunit: leuC (TRV642_1293); 3-isopropylmalate/(R)-2-methylmalate dehydratase small subunit: leuD (TRV642_1292).
3) 2-Methylmaleate => D-erythro-3-Methylmalate. 2-Methylmaleate + H2O <=> D-erythro-3-Methylmalate (R03898, EC 4.2.1.35). Catalysed by 3-isopropylmalate/(R)-2-methylmalate dehydratase large subunit: leuC; 3-isopropylmalate/(R)-2-methylmalate dehydratase small subunit: leuD.
4) D-erythro-3-Methylmalate => 2-Oxobutanoate. 2-Oxobutanoate + CO2 + NADH + H+ <=> D-erythro-3-Methylmalate + NAD+ (R00994, EC 1.1.1.85). Catalysed by 3-isopropylmalate dehydrogenase: leuB (TRV642_1290), leuB (TRV642_3266).

## Reaction sequence 3
1) 3-Methyl-2-oxobutanoic acid + Acetyl-CoA => alpha-Isopropylmalate. alpha-Isopropylmalate + CoA <=> Acetyl-CoA + 3-Methyl-2-oxobutanoic acid + H2O (R01213, EC 2.3.3.13). Catalysed by 2-isopropylmalate synthase: TRV642_3267.
2) alpha-Isopropylmalate <=> (2R,3S)-3-Isopropylmalate. alpha-Isopropylmalate <=> 2-Isopropylmaleate + H2O (R03968, EC 4.2.1.33). Catalysed by 3-isopropylmalate/(R)-2-methylmalate dehydratase large subunit: leuC; 3-isopropylmalate/(R)-2-methylmalate dehydratase small subunit: leuD. Then: (2R,3S)-3-Isopropylmalate <=> 2-Isopropylmaleate + H2O (R04001, EC 4.2.1.33). Catalysed by 3-isopropylmalate/(R)-2-methylmalate dehydratase large subunit: leuC; 3-isopropylmalate/(R)-2-methylmalate dehydratase small subunit: leuD.
3) (2R,3S)-3-Isopropylmalate => 4-Methyl-2-oxopentanoate. (2R,3S)-3-Isopropylmalate + NAD+ <=> (2S)-2-Isopropyl-3-oxosuccinate + NADH + H+ (R04426, EC 1.1.1.85). Catalysed by 3-isopropylmalate dehydrogenase: leuB. Then: 4-Methyl-2-oxopentanoate + CO2 <=> (2S)-2-Isopropyl-3-oxosuccinate (R01652). Non-enzymatic.

## Further reactions
* L-Threonine => 2-Oxobutanoate. L-Threonine <=> 2-Oxobutanoate + Ammonia (R00996, EC 4.3.1.19). Catalysed by threonine dehydratase: ilvA (TRV642_2055).
* 3-Methyl-2-oxobutanoic acid => L-Valine. L-Valine + H2O + NAD+ <=> 3-Methyl-2-oxobutanoic acid + Ammonia + NADH + H+ (R01434, EC 1.4.1.9). Catalysed by leucine dehydrogenase: yqiT (TRV642_2363).
* (S)-3-Methyl-2-oxopentanoic acid => L-Isoleucine. L-Isoleucine + NAD+ + H2O <=> (S)-3-Methyl-2-oxopentanoic acid + Ammonia + NADH + H+ (R02196, EC 1.4.1.9). Catalysed by leucine dehydrogenase: yqiT.
* L-Leucine <=> 4-Methyl-2-oxopentanoate. L-Leucine + H2O + NAD+ <=> 4-Methyl-2-oxopentanoate + Ammonia + NADH + H+ (R01088, EC 1.4.1.9). Catalysed by leucine dehydrogenase: yqiT.
* L-Leucine <=> 4-Methyl-2-oxopentanoate. L-Leucine + 2-Oxoglutarate <=> 4-Methyl-2-oxopentanoate + L-Glutamate (R01090, EC 2.6.1.42). Catalysed by branched-chain amino acid aminotransferase: TRV642_0159, ilvK.

This pathway is Valine, leucine and isoleucine biosynthesis - Flavobacterium collinsii.
KEGG pathway fcs00290
Class: Metabolism > Amino acid metabolism

## Modules complete in this genome
* Valine/isoleucine biosynthesis, pyruvate => valine / 2-oxobutanoate => isoleucine (M00019)
* Isoleucine biosynthesis, pyruvate => 2-oxobutanoate (M00535)
* Isoleucine biosynthesis, threonine => 2-oxobutanoate => isoleucine (M00570)
* Leucine biosynthesis, 2-oxoisovalerate => 2-oxoisocaproate (M00432)
